Organism: Pacificibacter marinus. Proteins placed by automatic annotation (unreviewed entries).

Sub-pathway: dinitrogen from nitrate
Step 2 of 4: nitrite reductase (NO-forming) (EC 1.7.2.1). Genes: nirK (PAM7971_02673, A0A1Y5T5B8)
  nitric oxide + Fe(III)-[cytochrome c] + H2O = Fe(II)-[cytochrome c] + nitrite + 2 H(+) [RHEA:15233]

Pathway: nitrate reduction (denitrification) (nitrogen metabolism) in Pacificibacter marinus.
